A KEGG organism pathway
Organism: Candidatus Blochmanniella vafra (Prokaryotes > Bacteria > Enterobacteria > Blochmanniella)
The steps and any description are KEGG's general ones. This genome's genes are matched to them by orthology.

[Reaction sequence 1]
1) 5-Phospho-alpha-D-ribose 1-diphosphate <=> 1-(5-Phospho-D-ribosyl)-ATP. 1-(5-Phospho-D-ribosyl)-ATP + Diphosphate <=> ATP + 5-Phospho-alpha-D-ribose 1-diphosphate (R01071, EC 2.4.2.17). Catalysed by ATP phosphoribosyltransferase: hisG (BVAF_463).
2) 1-(5-Phospho-D-ribosyl)-ATP => Phosphoribosyl-AMP. 1-(5-Phospho-D-ribosyl)-ATP + H2O <=> Phosphoribosyl-AMP + Diphosphate (R04035, EC 3.6.1.31). Catalysed by phosphoribosyl-AMP cyclohydrolase / phosphoribosyl-ATP pyrophosphohydrolase: hisI (BVAF_470).
3) Phosphoribosyl-AMP => 5-(5-Phospho-D-ribosylaminoformimino)-1-(5-phosphoribosyl)-imidazole-4-carboxamide. Phosphoribosyl-AMP + H2O <=> 5-(5-Phospho-D-ribosylaminoformimino)-1-(5-phosphoribosyl)-imidazole-4-carboxamide (R04037, EC 3.5.4.19). Catalysed by phosphoribosyl-AMP cyclohydrolase / phosphoribosyl-ATP pyrophosphohydrolase: hisI.
4) 5-(5-Phospho-D-ribosylaminoformimino)-1-(5-phosphoribosyl)-imidazole-4-carboxamide <=> N-(5'-Phospho-D-1'-ribulosylformimino)-5-amino-1-(5''-phospho-D-ribosyl)-4-imidazolecarboxamide (R04640, EC 5.3.1.16). Catalysed by phosphoribosylformimino-5-aminoimidazole carboxamide ribotide isomerase: hisA (BVAF_468).
5) N-(5'-Phospho-D-1'-ribulosylformimino)-5-amino-1-(5''-phospho-D-ribosyl)-4-imidazolecarboxamide => D-erythro-1-(Imidazol-4-yl)glycerol 3-phosphate. N-(5'-Phospho-D-1'-ribulosylformimino)-5-amino-1-(5''-phospho-D-ribosyl)-4-imidazolecarboxamide + L-Glutamine <=> D-erythro-1-(Imidazol-4-yl)glycerol 3-phosphate + 1-(5'-Phosphoribosyl)-5-amino-4-imidazolecarboxamide + L-Glutamate (R04558, EC 4.3.2.10). Catalysed by imidazole glycerol-phosphate synthase subunit HisF: hisF (BVAF_469); imidazole glycerol-phosphate synthase subunit HisH: hisH (BVAF_467).
6) D-erythro-1-(Imidazol-4-yl)glycerol 3-phosphate => 3-(Imidazol-4-yl)-2-oxopropyl phosphate. D-erythro-1-(Imidazol-4-yl)glycerol 3-phosphate <=> 3-(Imidazol-4-yl)-2-oxopropyl phosphate + H2O (R03457, EC 4.2.1.19). Catalysed by imidazoleglycerol-phosphate dehydratase / histidinol-phosphatase: hisB (BVAF_466).
7) 3-(Imidazol-4-yl)-2-oxopropyl phosphate <=> L-Histidinol phosphate. L-Histidinol phosphate + 2-Oxoglutarate <=> 3-(Imidazol-4-yl)-2-oxopropyl phosphate + L-Glutamate (R03243, EC 2.6.1.9). Catalysed by histidinol-phosphate aminotransferase: hisC (BVAF_465).
8) L-Histidinol phosphate => L-Histidinol. L-Histidinol phosphate + H2O <=> L-Histidinol + Orthophosphate (R03013, EC 3.1.3.15). Catalysed by imidazoleglycerol-phosphate dehydratase / histidinol-phosphatase: hisB.
9) L-Histidinol => L-Histidinal. L-Histidinol + NAD+ <=> L-Histidinal + NADH + H+ (R03012, EC 1.1.1.23). Catalysed by histidinol dehydrogenase: hisD (BVAF_464).
10) L-Histidinal => L-Histidine. L-Histidinal + H2O + NAD+ <=> L-Histidine + NADH + H+ (R01163, EC 1.1.1.23). Catalysed by histidinol dehydrogenase: hisD.

This pathway is Histidine metabolism - Candidatus Blochmanniella vafra.
KEGG pathway bva00340
Class: Metabolism > Amino acid metabolism

[Modules complete in this genome]
Histidine biosynthesis, PRPP => histidine (M00026)
